Organism: Homo sapiens

Predicted complexes listed under this subunit:
1. [this subunit], IKBIP [hu.MAP3]

Subunit: MSR1